# Predicted complex BTG1-BTG2-BTG3-CNOT1 and others
Organism: Homo sapiens
Complex Portal accession: CPX-18039

Components:
- CNOT1 (CCR4-NOT transcription complex subunit 1, UniProt A5YKK6)
- PABPN1L (Embryonic polyadenylate-binding protein 2, UniProt A6NDY0)
- CNOT3 (CCR4-NOT transcription complex subunit 3, UniProt O75175)
- GADD45B (Growth arrest and DNA damage-inducible protein GADD45 beta, UniProt O75293)
- MMP7 (Matrilysin, UniProt P09237)
- TOB1 (Protein Tob1, UniProt P50616)
- NANOS2 (Nanos homolog 2, UniProt P60321)
- BTG1 (Protein BTG1, UniProt P62324)
- BTG2 (Protein BTG2, UniProt P78543)
- TOB2 (Protein Tob2, UniProt Q14106)
- FHL2 (Four and a half LIM domains protein 2, UniProt Q14192)
- BTG3 (Protein BTG3, UniProt Q14201)
- OBI1 (ORC ubiquitin ligase 1, UniProt Q5W0B1)
- RAVER1 (Ribonucleoprotein PTB-binding 1, UniProt Q8IY67)
- RIBC1 (RIB43A-like with coiled-coils protein 1, UniProt Q8N443)
- CNOT9 (CCR4-NOT transcription complex subunit 9, UniProt Q92600)
- CNOT6L (CCR4-NOT transcription complex subunit 6-like, UniProt Q96LI5)
- FANCD2OS (FANCD2 opposite strand protein, UniProt Q96PS1)
- TEX13A (Testis-expressed protein 13A, UniProt Q9BXU3)
- CNOT12 (CCR4-NOT transcription complex subunit 12, UniProt Q9C0C2)
- CNOT10 (CCR4-NOT transcription complex subunit 10, UniProt Q9H9A5)
- CNOT2 (CCR4-NOT transcription complex subunit 2, UniProt Q9NZN8)
- CNOT8 (CCR4-NOT transcription complex subunit 8, UniProt Q9UFF9)
- CNOT7 (CCR4-NOT transcription complex subunit 7, UniProt Q9UIV1)
- CNOT11 (CCR4-NOT transcription complex subunit 11, UniProt Q9UKZ1)
- CNOT6 (CCR4-NOT transcription complex subunit 6, UniProt Q9ULM6)

hu.MAP: huMAP3_11224.1
Evidence: machine learning method evidence used in automatic assertion (ECO:0008004)